Organism: Brassica oleracea var. oleracea
Source: Boleracea_oleraceaCyc enzyme list, placed on PMN pathways by enzyme name (computationally predicted pathway/genome database)

Reactions in order:
1. L-tyrosine + 2-oxoglutarate <=> 3-(4-hydroxyphenyl)pyruvate + L-glutamate (EC 2.6.1.1, 2.6.1.57, 2.6.1.5, 2.6.1.27)
   enzyme: tyrosine aminotransferase, encoded by Bo2g048270, Bo2g068320, Bo8g102270, Bo2g096040, Bo6g112150, Bo6g080330, Bo2g042260, Bo5g132220, Bo6g056350, Bo6g125630, Bo3g024030
2. geranyl diphosphate + 7 3-methylbut-3-en-1-yl diphosphate => all-trans-nonaprenyl diphosphate + 7 diphosphate (EC 2.5.1.84)
   enzyme: solanesyl diphosphate synthase, encoded by Bo5g022380, Bo6g122080, Bo5g023410, Bo8g105170
3. 3-(4-hydroxyphenyl)pyruvate + dioxygen => CO2 + homogentisate (EC 1.13.11.27)
   enzyme: 4-hydroxyphenylpyruvate dioxygenase, encoded by Bo8g114550
4. all-trans-nonaprenyl diphosphate + homogentisate + H+ => 2-methyl-6-all-trans-nonaprenyl-1,4-benzoquinol + CO2 + diphosphate (EC 2.5.1.117)
   enzyme: homogentisate solanyltransferase, encoded by Bo5g135010, Bo5g135020, Bo3g064710, Bo3g064700
5. S-adenosyl-L-methionine + 2-methyl-6-all-trans-nonaprenyl-1,4-benzoquinol => plastoquinol-9 + S-adenosyl-L-homocysteine + H+ (EC 2.1.1.295)
   enzyme: 2-methyl-6-solanyl-1,4-benzoquinone methyltransferase, encoded by Bo6g079850

Genes (21): Bo2g048270, Bo2g068320, Bo8g102270, Bo2g096040, Bo6g112150, Bo6g080330, Bo2g042260, Bo5g132220, Bo6g056350, Bo6g125630, Bo3g024030, Bo5g022380, Bo6g122080, Bo5g023410, Bo8g105170, Bo8g114550, Bo5g135010, Bo5g135020, Bo3g064710, Bo3g064700, Bo6g079850

The pathway described above is: superpathway of plastoquinol biosynthesis

Identifier: PWY-5864
Synonyms: superpathway of plastoquinone biosynthesis
Pathway class: Plastoquinol Biosynthesis
Sub-pathways: 4-hydroxyphenylpyruvate biosynthesis; nonaprenyl diphosphate biosynthesis I; plastoquinol-9 biosynthesis I
Linked pathways: L-tyrosine -> L-tyrosine Biosynthesis; geranyl diphosphate -> geranyl diphosphate biosynthesis; (2E,6E)-farnesyl diphosphate -> trans, trans-farnesyl diphosphate biosynthesis; chorismate -> chorismate biosynthesis I
Evidence in the reference record: computational

Summary (from the reference record of this pathway):
Plastoquinone, like ubiquinone, is a benzoquinone electron carrier. Plastoquinone is a member of the photosynthetic electron transport chain and is also a cofactor involved in the desaturation of phytoene in the synthesis of carotenoid, a photosynthetic pigment. It is found in higher plants, cyanobacteria and red, brown and green algae. Plastoquinone was isolated originally in in 1946 from alfalfa, but wasn't identified at the time. It was rediscovered in 1959 and its structure described in the same year (see [PMID 7022156]). The committed step in plastoquinone biosynthesis is condensation of homogentisate (providing the aromatic head) and solanesyl pyrophosphate (providing the hydrophobic prenyl tail). An analogous reaction is found in the pathway for vitamin E biosynthesis. There is some indication that the pathway for plastoquinone biosynthesis in cyanobacteria may be different than that of plants. Inactivation of the cyanobacterial 4-hydroxyphenylpyruvate dioxygenase, which catalyzes the conversion of p-hydroxyphenylpyruvate to homogentisate, while abolishing tocopherol biosynthesis, had no effect on the synthesis of plastoquinone [PMID 12123828]. This finding suggests that plastoquinone may be synthesized in cyanobacteria by a different pathway. However, such an alternative pathway has not been described.
